Organism: Glycine max
Source: MapMan bin assignment (PLAZA 5.0)

Genes assigned to this bin (8):
Glyma.13G066200, LOC100783010, LOC100792844, LOC100793896, LOC100799455, LOC100799986, LOC100811115, LOC102669285

MapMan bin: Chromatin organisation > nucleosome remodeling > SWI/SNF chromatin remodeling complexes > BAF-type modules > component BRD
Identifier: 12.4.1.2.2
Parent bin: Chromatin organisation > nucleosome remodeling > SWI/SNF chromatin remodeling complexes > BAF-type modules
